Organism: Setaria viridis
Source: MapMan bin assignment (PLAZA 5.0)

Subgroup 1 (3):
LOC117849681 LOC117865510 LOC117833126

Subgroup 2 (20):
- LOC117866640 (leucine-rich repeat receptor protein kinase MSL1)
- LOC117848768 (phytosulfokine receptor 1)
- LOC117857686 (leucine-rich repeat receptor protein kinase MSP1)
- LOC117842994 (tyrosine-sulfated glycopeptide receptor 1)
- LOC117863214 (phytosulfokine receptor 1)
- LOC117844741 (brassinosteroid LRR receptor kinase BRL1)
- LOC117835347 (phytosulfokine receptor 1)
- LOC117852596 (tyrosine-sulfated glycopeptide receptor 1)
- LOC117845091 (probable LRR receptor-like serine/threonine-protein kinase At1g74360)
- LOC117841983 (phytosulfokine receptor 2)
- LOC140222027 (tyrosine-sulfated glycopeptide receptor 1-like)
- LOC117856790 (brassinosteroid LRR receptor kinase BRI1)
- LOC117835550 (brassinosteroid LRR receptor kinase BRL2)
- LOC117847964 (leucine-rich repeat receptor protein kinase MSL1)
- LOC117860970 (brassinosteroid LRR receptor kinase BRL3)
- Sevir.1G083600
- LOC117859740 (leucine-rich repeat receptor protein kinase MSP1)
- LOC117851517 (tyrosine-sulfated glycopeptide receptor 1)
- Sevir.1G083400
- Sevir.1G083100

Subgroup 3 (2):
- LOC117844946 (leucine-rich repeat receptor-like tyrosine-protein kinase PXC3)
- LOC117864081 (uncharacterized LOC117864081)

MapMan bin: Protein modification > phosphorylation > TKL protein kinase superfamily > LRR-X protein kinase families
Identifier: 18.4.1.10
Parent bin: Protein modification > phosphorylation > TKL protein kinase superfamily
Child terms with annotated genes: Protein modification > phosphorylation > TKL protein kinase superfamily > LRR-X protein kinase families > protein kinase (LRR-Xa) (3); Protein modification > phosphorylation > TKL protein kinase superfamily > LRR-X protein kinase families > protein kinase (LRR-Xb) (20); Protein modification > phosphorylation > TKL protein kinase superfamily > LRR-X protein kinase families > protein kinase (LRR-Xc) (2)
